Organism: Pavo cristatus. Proteins placed by automatic annotation (unreviewed entries).

Sub-pathway: N-acetylputrescine from putrescine
Step 1 of 1: diamine N-acetyltransferase (EC 2.3.1.57). Genes: ENSPSTG00000004719.1 (A0A8C9EVU1)
  an alkane-alpha,omega-diamine + acetyl-CoA = an N-acetylalkane-alpha,omega-diamine + CoA + H(+) [RHEA:11116]
  spermidine + acetyl-CoA = N(1)-acetylspermidine + CoA + H(+) [RHEA:28150]
  spermine + acetyl-CoA = N(1)-acetylspermine + CoA + H(+) [RHEA:33099]

Pathway: putrescine degradation (amine and polyamine degradation) in Pavo cristatus.
